# DNA damage response > base excision repair (BER) > methyladenine-DNA glycosylase (MAG)

Organism: Setaria viridis
Source: MapMan bin assignment (PLAZA 5.0)

Genes assigned to this bin (1):
- LOC117839889 (DNA-3-methyladenine glycosylase)

Identifier: 14.5.3
Parent bin: DNA damage response > base excision repair (BER)
